# Phytohormone action > gibberellin > perception and signal transduction > receptor protein (GID1)

Organism: Coffea canephora
Source: MapMan bin assignment (PLAZA 5.0)

Genes assigned to this bin (2):
- Cc02_g32760
- Cc01_g20000

Identifier: 11.6.2.1
Parent bin: Phytohormone action > gibberellin > perception and signal transduction
